Organism: Cenchrus purpureus
Source: MapMan bin assignment (PLAZA 5.0)

Genes assigned to this bin (17):
GWHGAORA012348, GWHGAORA012579, GWHGAORA036248, GWHGAORA048607, GWHGAORA013746, GWHGAORA037301, GWHGAORA008769, GWHGAORA037299, GWHGAORA012347, GWHGAORA007260, GWHGAORA007187, GWHGAORA012346, GWHGAORA037300, GWHGAORA007227, GWHGAORA047524, GWHGAORA048580, GWHGAORA005153

MapMan bin: Cell wall organisation > cutin and suberin > cuticular lipid formation > acyl-reduction pathway > fatty acyl CoA reductase
Identifier: 21.9.1.6.1
Parent bin: Cell wall organisation > cutin and suberin > cuticular lipid formation > acyl-reduction pathway
